EMBL GEMs Tessaracoccus bendigoensis DSM 12906: Amino Acid Metabolism
Organism: Tessaracoccus bendigoensis DSM 12906
4 reactions and 6 genes.
The model file names no subsystems; reactions are grouped by the subsystem or pathway that their identifiers have in BiGG, VMH, KEGG or MetaCyc, so a group may be only a fragment of its pathway.

- L-Alanine + H2O + Nicotinamide adenine dinucleotide → H+ + Nicotinamide adenine dinucleotide - reduced + Ammonium + Pyruvate in the cytosol. L-alanine dehydrogenase (EC 1.4.1.1), encoded by WP_073191140.1.
- Glyceraldehyde 3-phosphate + L-Glutamine + Alpha-D-Ribose 5-phosphate → L-Glutamate + H+ + 3 H2O + Phosphate + Pyridoxal 5'-phosphate in the cytosol. Pyridoxal-5-phosphate synthase, encoded by WP_073187981.1 and WP_084189511.1.
- N2-Acetyl-L-ornithine + L-Glutamate ⇌ N-Acetyl-L-glutamate + Ornithine in the cytosol. Ornithine transacetylase (EC 2.3.1.35), encoded by WP_073188647.1 or WP_073189340.1.
- L-Glutamate 5-semialdehyde + H2O + Nicotinamide adenine dinucleotide → L-Glutamate + 2 H+ + Nicotinamide adenine dinucleotide - reduced in the cytosol. PUTA3 (EC 1.2.1.88), encoded by WP_073189652.1.